RNA polymerase - Candidatus Blochmannia vicinus (nom. nud.)
KEGG pathway bvx03020
Organism: Candidatus Blochmannia vicinus (nom. nud.) (Prokaryotes > Bacteria > Enterobacteria > Blochmanniella)
Genes are placed on KEGG's reference pathway by orthology. The organism may not use every step.
Class: Genetic Information Processing > Transcription

Genes
  rpoB (M9408_01155): DNA-directed RNA polymerase subunit beta [K03043; EC 2.7.7.6]
  rpoC (M9408_01150): DNA-directed RNA polymerase subunit beta' [K03046; EC 2.7.7.6]
  rpoA (M9408_02680): DNA-directed RNA polymerase subunit alpha [K03040; EC 2.7.7.6]
